# Glycine, serine and threonine metabolism - Tenacibaculum maritimum
KEGG pathway tmar00260
Organism: Tenacibaculum maritimum (Prokaryotes > Bacteria > Bacteroidota > Tenacibaculum)
Derived from the reference map by orthology, which does not show that the pathway is active here.
Class: Metabolism > Amino acid metabolism

## Threonine biosynthesis, aspartate => homoserine => threonine (module M00018, complete in this genome)
1) L-Aspartate => 4-Phospho-L-aspartate. ATP + L-Aspartate <=> ADP + 4-Phospho-L-aspartate (R00480, EC 2.7.2.4). Catalysed by aspartate kinase: MARIT_3108, lysC (MARIT_3174); bifunctional aspartokinase / homoserine dehydrogenase 1: thrA (MARIT_1352), metXL (MARIT_2601).
2) 4-Phospho-L-aspartate => L-Aspartate 4-semialdehyde. L-Aspartate 4-semialdehyde + Orthophosphate + NADP+ <=> 4-Phospho-L-aspartate + NADPH + H+ (R02291, EC 1.2.1.11). Catalysed by aspartate-semialdehyde dehydrogenase: asdA (MARIT_0135).
3) L-Aspartate 4-semialdehyde <=> L-Homoserine. L-Homoserine + NAD+ <=> L-Aspartate 4-semialdehyde + NADH + H+ (R01773, EC 1.1.1.3). Catalysed by bifunctional aspartokinase / homoserine dehydrogenase 1: thrA, metXL. Alternatively: L-Homoserine + NADP+ <=> L-Aspartate 4-semialdehyde + NADPH + H+ (R01775, EC 1.1.1.3). Catalysed by bifunctional aspartokinase / homoserine dehydrogenase 1: thrA, metXL.
4) L-Homoserine => O-Phospho-L-homoserine. ATP + L-Homoserine <=> ADP + O-Phospho-L-homoserine (R01771, EC 2.7.1.39). Catalysed by homoserine kinase: thrB (MARIT_1351).
5) O-Phospho-L-homoserine => L-Threonine. O-Phospho-L-homoserine + H2O <=> L-Threonine + Orthophosphate (R01466, EC 4.2.3.1). Catalysed by threonine synthase: thrC (MARIT_1350).

## Glycine cleavage system (module M00621, complete in this genome)
1) Glycine + Lipoylprotein <=> [Protein]-S8-aminomethyldihydrolipoyllysine + CO2 (R03425, EC 1.4.4.2). Catalysed by glycine cleavage system P protein (glycine dehydrogenase): gcvP (MARIT_1008).
2) [Protein]-S8-aminomethyldihydrolipoyllysine + Tetrahydrofolate <=> Dihydrolipoylprotein + 5,10-Methylenetetrahydrofolate + Ammonia (R04125, EC 2.1.2.10). Catalysed by glycine cleavage system T protein (aminomethyltransferase): gcvT (MARIT_1765).
3) Dihydrolipoylprotein => Lipoylprotein. Dihydrolipoylprotein + NAD+ <=> Lipoylprotein + NADH + H+ (R03815, EC 1.8.1.4). Catalysed by dihydrolipoyl dehydrogenase: lpdA (MARIT_2062), lpd (MARIT_0782).
4) From the substrate of step 2: Glycine + Tetrahydrofolate => Ammonia + 5,10-Methylenetetrahydrofolate. Glycine + Tetrahydrofolate + NAD+ <=> 5,10-Methylenetetrahydrofolate + Ammonia + CO2 + NADH + H+ (R01221, EC 1.4.1.27). Catalysed by glycine cleavage system P protein (glycine dehydrogenase): gcvP; dihydrolipoyl dehydrogenase: lpdA, lpd; glycine cleavage system T protein (aminomethyltransferase): gcvT; glycine cleavage system H protein: gcvH (MARIT_2959).

## Serine biosynthesis, glycerate-3P => serine (module M00020, partly present)
1) 3-Phospho-D-glycerate <=> 3-Phosphonooxypyruvate. 3-Phospho-D-glycerate + NAD+ <=> 3-Phosphonooxypyruvate + NADH + H+ (R01513, EC 1.1.1.95). Catalysed by D-3-phosphoglycerate dehydrogenase / 2-oxoglutarate reductase: serA3 (MARIT_3086), serA2 (MARIT_1453), serBA (MARIT_1039).
2) 3-Phosphonooxypyruvate <=> O-Phospho-L-serine. O-Phospho-L-serine + 2-Oxoglutarate <=> 3-Phosphonooxypyruvate + L-Glutamate (R04173, EC 2.6.1.52). Catalysed by phosphoserine aminotransferase: serC (MARIT_1454).
3) O-Phospho-L-serine => L-Serine. Reaction R00582. No gene is listed for this step.

## Further reactions
- Glycine <=> L-Serine. 5,10-Methylenetetrahydrofolate + Glycine + H2O <=> Tetrahydrofolate + L-Serine (R00945, EC 2.1.2.1). Catalysed by glycine hydroxymethyltransferase: glyA (MARIT_1576).
- L-Serine => Pyruvate. L-Serine <=> Pyruvate + Ammonia (R00220, EC 4.3.1.17, 4.3.1.19). Catalysed by L-serine dehydratase: sdaA (MARIT_1238); threonine dehydratase: ilvA (MARIT_1431).
- L-Serine + L-Homocysteine => L-Cystathionine. L-Serine + L-Homocysteine <=> L-Cystathionine + H2O (R01290, EC 4.2.1.22). Catalysed by cystathionine beta-synthase: MARIT_1683, cysK (MARIT_1686).
- L-2,4-Diaminobutanoate => 1,3-Diaminopropane. L-2,4-Diaminobutanoate <=> 1,3-Diaminopropane + CO2 (R07650, EC 4.1.1.86). Catalysed by L-2,4-diaminobutyrate decarboxylase: tbsA (MARIT_0169).
- L-Threonine <=> Glycine. L-Threonine <=> Glycine + Acetaldehyde (R00751, EC 4.1.2.48). Catalysed by threonine aldolase: ltaA (MARIT_1859).
- Glycine <=> L-2-Amino-3-oxobutanoic acid. Acetyl-CoA + Glycine <=> CoA + L-2-Amino-3-oxobutanoic acid (R00371, EC 2.3.1.29). Catalysed by glycine C-acetyltransferase: bioF (MARIT_1969), kbl (MARIT_2996).
- Glycine <=> Glyoxylate. Glycine + 2-Oxoglutarate <=> Glyoxylate + L-Glutamate (R00372, EC 2.6.1.44). Catalysed by alanine-glyoxylate transaminase / serine-glyoxylate transaminase / serine-pyruvate transaminase: MARIT_2551.
- Glycine <=> L-Allothreonine. L-Allothreonine <=> Glycine + Acetaldehyde (R06171, EC 4.1.2.48). Catalysed by threonine aldolase: ltaA.
- L-Threonine => 2-Oxobutanoate. L-Threonine <=> 2-Oxobutanoate + Ammonia (R00996, EC 4.3.1.19). Catalysed by threonine dehydratase: ilvA.
- L-Serine <=> Hydroxypyruvate. L-Serine + Pyruvate <=> Hydroxypyruvate + L-Alanine (R00585, EC 2.6.1.51). Catalysed by alanine-glyoxylate transaminase / serine-glyoxylate transaminase / serine-pyruvate transaminase: MARIT_2551.
- L-Serine <=> Glycine. L-Serine + Glyoxylate <=> Hydroxypyruvate + Glycine (R00588, EC 2.6.1.45). Catalysed by alanine-glyoxylate transaminase / serine-glyoxylate transaminase / serine-pyruvate transaminase: MARIT_2551.
- L-Serine => L-Cysteine. L-Serine + Hydrogen sulfide <=> L-Cysteine + H2O (R00891, EC 4.2.1.22). Catalysed by cystathionine beta-synthase: MARIT_1683, cysK.
- L-Serine => Phosphatidylserine. CDP-diacylglycerol + L-Serine <=> CMP + Phosphatidylserine (R01800, EC 2.7.8.8). Catalysed by CDP-diacylglycerol---serine O-phosphatidyltransferase: pssA (MARIT_1490).
- L-Serine => L-Tryptophan. L-Serine + Indoleglycerol phosphate <=> L-Tryptophan + D-Glyceraldehyde 3-phosphate + H2O (R02722, EC 4.2.1.20). Catalysed by tryptophan synthase alpha chain: trpA (MARIT_2510); tryptophan synthase beta chain: trpB (MARIT_2511).
- 2-Phospho-D-glycerate <=> 3-Phospho-D-glycerate (R01518, EC 5.4.2.12). Catalysed by 2,3-bisphosphoglycerate-independent phosphoglycerate mutase: gpmI (MARIT_0409).

## Modules complete in this genome
- Threonine biosynthesis, aspartate => homoserine => threonine (M00018)
- Glycine cleavage system (M00621)
